Glycerol fermentation in Komagataella pastoris

Class: Polyol metabolism. Proteins placed by automatic annotation (unreviewed entries).

Sub-pathway: glycerone phosphate from glycerol (oxidative route)
Step 2 of 2: glycerone kinase (EC 2.7.1.29); triokinase (EC 2.7.1.28). Genes: DAK2 (ATY40_BA7503684, A0A1B2JGQ7)
  dihydroxyacetone + ATP = dihydroxyacetone phosphate + ADP + H(+) [RHEA:15773]
  D-glyceraldehyde + ATP = D-glyceraldehyde 3-phosphate + ADP + H(+) [RHEA:13941]
